# Rsa1.0_00043.1_g00007.1 targets

Organism: Raphanus sativus
Source: PlantRegMap
Method: promoter motif matches that lie in conserved elements or pass the FunTFBS conservation filter

Targets with a functional binding site (FunTFBS) (13):
Rsa1.0_00269.1_g00015.1, Rsa1.0_00248.1_g00012.1, Rsa1.0_00248.1_g00011.1, Rsa1.0_03387.1_g00004.1, Rsa1.0_01779.1_g00004.1, Rsa1.0_02432.1_g00005.1, Rsa1.0_05293.1_g00006.1, Rsa1.0_00215.1_g00016.1, Rsa1.0_00117.1_g00008.1, Rsa1.0_01077.1_g00004.1, Rsa1.0_00066.1_g00015.1, Rsa1.0_00291.1_g00011.1, Rsa1.0_02300.1_g00004.1

Targets with a motif in a conserved element (55):
Rsa1.0_00131.1_g00016.1, Rsa1.0_00417.1_g00021.1, Rsa1.0_01530.1_g00008.1, Rsa1.0_01419.1_g00015.1, Rsa1.0_00203.1_g00012.1, Rsa1.0_06102.1_g00001.1, Rsa1.0_00961.1_g00009.1, Rsa1.0_06524.1_g00002.1, Rsa1.0_00018.1_g00034.1, Rsa1.0_03194.1_g00005.1, Rsa1.0_01668.1_g00002.1, Rsa1.0_00036.1_g00033.1, Rsa1.0_00672.1_g00002.1, Rsa1.0_02474.1_g00005.1, Rsa1.0_00893.1_g00007.1, Rsa1.0_00640.1_g00006.1, Rsa1.0_01424.1_g00002.1, Rsa1.0_00041.1_g00039.1, Rsa1.0_03022.1_g00002.1, Rsa1.0_00131.1_g00017.1, Rsa1.0_00661.1_g00002.1, Rsa1.0_00532.1_g00001.1, Rsa1.0_05019.1_g00002.1, Rsa1.0_01144.1_g00005.1, Rsa1.0_00578.1_g00002.1,
Rsa1.0_00484.1_g00011.1, Rsa1.0_03959.1_g00003.1, Rsa1.0_03962.1_g00003.1, Rsa1.0_00221.1_g00002.1, Rsa1.0_03506.1_g00004.1, Rsa1.0_04081.1_g00003.1, Rsa1.0_04411.1_g00007.1, Rsa1.0_00456.1_g00006.1, Rsa1.0_00978.1_g00012.1, Rsa1.0_01327.1_g00011.1, Rsa1.0_00160.1_g00011.1, Rsa1.0_01327.1_g00012.1, Rsa1.0_02949.1_g00001.1, Rsa1.0_04101.1_g00001.1, Rsa1.0_00035.1_g00005.1, Rsa1.0_00720.1_g00013.1, Rsa1.0_00469.1_g00011.1, Rsa1.0_00037.1_g00028.1, Rsa1.0_05544.1_g00003.1, Rsa1.0_00502.1_g00013.1, Rsa1.0_00036.1_g00034.1, Rsa1.0_01028.1_g00011.1, Rsa1.0_00134.1_g00003.1, Rsa1.0_00015.1_g00022.1, Rsa1.0_00119.1_g00023.1,
Rsa1.0_00480.1_g00022.1, Rsa1.0_02109.1_g00005.1, Rsa1.0_01077.1_g00003.1, Rsa1.0_04288.1_g00005.1, Rsa1.0_03598.1_g00003.1
